Organism: Planoprotostelium fungivorum. Proteins placed by automatic annotation (unreviewed entries).

Sub-pathway: NAD(+) from deamido-NAD(+) (L-Gln route)
Step 1 of 1: NAD(+) synthase (glutamine-hydrolyzing) (EC 6.3.5.1). Genes: PROFUN_13568 (A0A2P6N3I4)
  deamido-NAD(+) + L-glutamine + ATP + H2O = L-glutamate + AMP + diphosphate + NAD(+) + H(+) [RHEA:24384]

Sub-pathway: nicotinate D-ribonucleotide from nicotinate
Step 1 of 1: nicotinate phosphoribosyltransferase (EC 6.3.4.21). Genes: PROFUN_07828 (A0A2P6NLA5)
  5-phospho-alpha-D-ribose 1-diphosphate + nicotinate + ATP + H2O = nicotinate beta-D-ribonucleotide + ADP + phosphate + diphosphate [RHEA:36163]

Sub-pathway: quinolinate from L-kynurenine
Step 1 of 3: kynurenine 3-monooxygenase (EC 1.14.13.9). Genes: KMO (PROFUN_15084, A0A2P6MXV2)
  L-kynurenine + NADPH + O2 + H(+) = 3-hydroxy-L-kynurenine + NADP(+) + H2O [RHEA:20545]
Step 2 of 3: kynureninase (EC 3.7.1.3). Genes: KYNU (PROFUN_15251, A0A2P6MXF9)
  L-kynurenine + H2O = anthranilate + L-alanine + H(+) [RHEA:16813]
  3-hydroxy-L-kynurenine + H2O = 3-hydroxyanthranilate + L-alanine + H(+) [RHEA:25143]
Step 3 of 3: 3-hydroxyanthranilate 3,4-dioxygenase (EC 1.13.11.6). Genes: PROFUN_11854 (A0A2P6N9C5)
  3-hydroxyanthranilate + O2 = (2Z,4Z)-2-amino-3-carboxymuconate 6-semialdehyde [RHEA:17953]

Sub-pathway: nicotinate D-ribonucleotide from quinolinate
Step 1 of 1: nicotinate-nucleotide diphosphorylase (carboxylating) (EC 2.4.2.19). Genes: PROFUN_08706 (A0A2P6MQW0)
  nicotinate beta-D-ribonucleotide + CO2 + diphosphate = quinolinate + 5-phospho-alpha-D-ribose 1-diphosphate + 2 H(+) [RHEA:12733]

Not placed at a step:
Other members. Genes: PROFUN_04881 (A0A2P6NF32)

Pathway: NAD(+) biosynthesis (cofactor biosynthesis) in Planoprotostelium fungivorum.
